D-glucarate degradation in Paraburkholderia ultramafica

Class: Carbohydrate acid metabolism. Proteins placed by automatic annotation (unreviewed entries).

Sub-pathway: 2,5-dioxopentanoate from D-glucarate
Step 1 of 2: glucarate dehydratase (EC 4.2.1.40). Genes: gudD (LMG28614_00459, A0A6S7CDF7)
  D-glucarate = 5-dehydro-4-deoxy-D-glucarate + H2O [RHEA:14573]
Step 2 of 2: 5-dehydro-4-deoxyglucarate dehydratase (EC 4.2.1.41). Genes: LMG28614_05521 (A0A6S7BJP3)
  5-dehydro-4-deoxy-D-glucarate + H(+) = 2,5-dioxopentanoate + CO2 + H2O [RHEA:24608]
